Organism: Neisseria animaloris. Proteins placed by automatic annotation (unreviewed entries).

Member: preQ1 synthase (EC 1.7.1.13). Genes: queF (NCTC12227_00305, A0A1X3CMM5)
  7-aminomethyl-7-carbaguanine + 2 NADP(+) = 7-cyano-7-carbaguanine + 2 NADPH + 3 H(+) [RHEA:13409]
Member: tRNA-guanosine(34) preQ1 transglycosylase (EC 2.4.2.29). Genes: tgt (NCTC12227_01394, A0A3S4YB59)
  7-aminomethyl-7-carbaguanine + guanosine(34) in tRNA = 7-aminomethyl-7-carbaguanosine(34) in tRNA + guanine [RHEA:24104]
Member: S-adenosylmethionine:tRNA ribosyltransferase-isomerase (EC 2.4.99.17). Genes: queA (NCTC12227_01687, A0A3S5BW58)
  7-aminomethyl-7-carbaguanosine(34) in tRNA + S-adenosyl-L-methionine = epoxyqueuosine(34) in tRNA + adenine + L-methionine + 2 H(+) [RHEA:32155]
Member: epoxyqueuosine reductase (EC 1.17.99.6). Genes: queH (NCTC12227_01257, A0A1X3CJ55)
  epoxyqueuosine(34) in tRNA + AH2 = queuosine(34) in tRNA + A + H2O [RHEA:32159]

Pathway: tRNA-queuosine biosynthesis (trna modification) in Neisseria animaloris.
